# Cucsa.018420 targets

Organism: Cucumis sativus
Source: PlantRegMap
Method: promoter scan with the factor's binding motif, no further support

Genes with the motif in their promoter (1795):
Cucsa.001820.2 Cucsa.003220 Cucsa.004190 Cucsa.004450 Cucsa.004460 Cucsa.004640 Cucsa.004700 Cucsa.004950 Cucsa.005000 Cucsa.005160 Cucsa.005230 Cucsa.005280 Cucsa.005420 Cucsa.006200 Cucsa.007210 Cucsa.007330 Cucsa.008070 Cucsa.009130 Cucsa.009180 Cucsa.009320 Cucsa.010680 Cucsa.011010 Cucsa.011050 Cucsa.011070 Cucsa.011110
Cucsa.011170 Cucsa.011420 Cucsa.011460 Cucsa.011470 Cucsa.011650 Cucsa.011900 Cucsa.012070 Cucsa.012180 Cucsa.012190 Cucsa.012580 Cucsa.012720 Cucsa.013670 Cucsa.013980 Cucsa.014030 Cucsa.016460 Cucsa.016510 Cucsa.016780 Cucsa.017050 Cucsa.017060 Cucsa.017470 Cucsa.017760 Cucsa.017910 Cucsa.017930 Cucsa.017940 Cucsa.018010
Cucsa.018220 Cucsa.018340 Cucsa.018410 Cucsa.019270 Cucsa.019290 Cucsa.019590 Cucsa.019870 Cucsa.021440 Cucsa.021640 Cucsa.022830 Cucsa.023980 Cucsa.024040 Cucsa.024060 Cucsa.024110 Cucsa.024320 Cucsa.025300 Cucsa.025310 Cucsa.025320 Cucsa.025330 Cucsa.025400 Cucsa.026540 Cucsa.027450 Cucsa.027460 Cucsa.027490 Cucsa.027650
Cucsa.027730 Cucsa.029190 Cucsa.029430 Cucsa.029540 Cucsa.029580 Cucsa.029820 Cucsa.029940 Cucsa.031320 Cucsa.031380 Cucsa.031390 Cucsa.031510 Cucsa.031520 Cucsa.031560 Cucsa.031650 Cucsa.031660 Cucsa.031930 Cucsa.032000 Cucsa.032030 Cucsa.032220 Cucsa.032330 Cucsa.032460 Cucsa.032630 Cucsa.032810 Cucsa.032900 Cucsa.032940
Cucsa.033130 Cucsa.034370 Cucsa.036170 Cucsa.036420 Cucsa.036820 Cucsa.037060 Cucsa.038790 Cucsa.038810 Cucsa.038850 Cucsa.041580 Cucsa.041810 Cucsa.041840 Cucsa.042050 Cucsa.042250 Cucsa.042470 Cucsa.042640 Cucsa.042670 Cucsa.043250 Cucsa.043340 Cucsa.043570 Cucsa.043650 Cucsa.043680 Cucsa.043700 Cucsa.043750 Cucsa.043820
Cucsa.044090 Cucsa.044140 Cucsa.044150 Cucsa.044300 Cucsa.044370 Cucsa.044430 Cucsa.044530 Cucsa.044590 Cucsa.044610 Cucsa.044720 Cucsa.044910 Cucsa.045020 Cucsa.045070 Cucsa.045610 Cucsa.045760 Cucsa.045770 Cucsa.045820 Cucsa.045890 Cucsa.045980 Cucsa.046140 Cucsa.046240 Cucsa.046420 Cucsa.046880 Cucsa.046940 Cucsa.047100
Cucsa.047170 Cucsa.047230 Cucsa.047260 Cucsa.047290 Cucsa.047370 Cucsa.047690 Cucsa.047950 Cucsa.048020 Cucsa.048180 Cucsa.048230 Cucsa.048260 Cucsa.048590 Cucsa.048600 Cucsa.048650 Cucsa.048690 Cucsa.048710 Cucsa.048870 Cucsa.049050 Cucsa.049890 Cucsa.049990 Cucsa.050010 Cucsa.050100 Cucsa.050160 Cucsa.050200 Cucsa.050850
Cucsa.050880 Cucsa.050960 Cucsa.050970 Cucsa.051220 Cucsa.051330 Cucsa.051350 Cucsa.052150 Cucsa.052560 Cucsa.052640 Cucsa.052670 Cucsa.052750 Cucsa.052790 Cucsa.053390 Cucsa.053480 Cucsa.053540 Cucsa.053600 Cucsa.053920 Cucsa.054090 Cucsa.054260 Cucsa.054510 Cucsa.055310 Cucsa.055330 Cucsa.055340 Cucsa.055830 Cucsa.055870
Cucsa.056030 Cucsa.056130 Cucsa.056170 Cucsa.057610 Cucsa.057830 Cucsa.058420 Cucsa.058440 Cucsa.058560 Cucsa.058590 Cucsa.058680 Cucsa.058870 Cucsa.058890 Cucsa.058920 Cucsa.059050 Cucsa.059130 Cucsa.059140 Cucsa.059700 Cucsa.059770 Cucsa.059790 Cucsa.059920 Cucsa.059970 Cucsa.059990 Cucsa.060040 Cucsa.060590 Cucsa.060660
Cucsa.061520 Cucsa.061630 Cucsa.061980 Cucsa.063180 Cucsa.063430 Cucsa.063630 Cucsa.063650 Cucsa.065260 Cucsa.065280 Cucsa.065310 Cucsa.065490 Cucsa.065540 Cucsa.065640 Cucsa.065820 Cucsa.065840 Cucsa.065920 Cucsa.066090 Cucsa.066100 Cucsa.066200 Cucsa.066360 Cucsa.066620 Cucsa.066670 Cucsa.066730 Cucsa.066820 Cucsa.067130
Cucsa.067240 Cucsa.068290 Cucsa.068320 Cucsa.068340 Cucsa.068480 Cucsa.068910 Cucsa.069160 Cucsa.069210 Cucsa.069220 Cucsa.069500 Cucsa.070840 Cucsa.071070 Cucsa.072600 Cucsa.072610 Cucsa.072770 Cucsa.072850 Cucsa.072930 Cucsa.072970 Cucsa.073050 Cucsa.073290 Cucsa.074200 Cucsa.074210 Cucsa.074270 Cucsa.074350 Cucsa.074440
Cucsa.074590 Cucsa.074630 Cucsa.075500 Cucsa.075560 Cucsa.075580 Cucsa.075600 Cucsa.075840 Cucsa.075860 Cucsa.075890 Cucsa.075930 Cucsa.076240 Cucsa.076470 Cucsa.077130 Cucsa.077190 Cucsa.077380 Cucsa.077390 Cucsa.077490 Cucsa.077580 Cucsa.077620 Cucsa.077690 Cucsa.077890 Cucsa.078070 Cucsa.078180 Cucsa.078400 Cucsa.078480
Cucsa.078500 Cucsa.078640 Cucsa.078660 Cucsa.078700 Cucsa.078750 Cucsa.078800 Cucsa.078910 Cucsa.078980 Cucsa.079150 Cucsa.079830 Cucsa.079900 Cucsa.083110 Cucsa.083280 Cucsa.083620 Cucsa.083640 Cucsa.083810 Cucsa.083820 Cucsa.083880 Cucsa.084000 Cucsa.084240 Cucsa.084390 Cucsa.084500 Cucsa.084800 Cucsa.085230 Cucsa.085550
Cucsa.085580 Cucsa.085740 Cucsa.085850 Cucsa.085950 Cucsa.086040 Cucsa.086080 Cucsa.086370 Cucsa.086380 Cucsa.086660 Cucsa.086890 Cucsa.086920 Cucsa.087450 Cucsa.087790 Cucsa.087800 Cucsa.087910 Cucsa.088010 Cucsa.088030 Cucsa.088160 Cucsa.088180 Cucsa.088320 Cucsa.088390 Cucsa.088430 Cucsa.088490 Cucsa.088540 Cucsa.088570
Cucsa.088580 Cucsa.089010 Cucsa.089140 Cucsa.089180 Cucsa.089240 Cucsa.089260 Cucsa.089510 Cucsa.089570.2 Cucsa.089600 Cucsa.089640 Cucsa.089730 Cucsa.089810 Cucsa.089900 Cucsa.089920 Cucsa.090320 Cucsa.090340 Cucsa.090470 Cucsa.090490 Cucsa.090710 Cucsa.090800 Cucsa.090850 Cucsa.090870 Cucsa.090920 Cucsa.091010 Cucsa.091040
Cucsa.091190 Cucsa.091220 Cucsa.091260 Cucsa.091270 Cucsa.091480 Cucsa.091520 Cucsa.091540 Cucsa.091580 Cucsa.091640 Cucsa.091650 Cucsa.092260 Cucsa.092420 Cucsa.092430 Cucsa.092520 Cucsa.093660 Cucsa.093950 Cucsa.094130 Cucsa.094210 Cucsa.094350 Cucsa.094750 Cucsa.095030 Cucsa.095130 Cucsa.095410 Cucsa.095510 Cucsa.095730
Cucsa.095830 Cucsa.096120 Cucsa.096170 Cucsa.096280 Cucsa.096350 Cucsa.096420 Cucsa.096470 Cucsa.096490 Cucsa.096540 Cucsa.096550 Cucsa.096810 Cucsa.096860 Cucsa.096910 Cucsa.096950 Cucsa.097090 Cucsa.097140 Cucsa.097190 Cucsa.097230 Cucsa.097340 Cucsa.097370 Cucsa.097420 Cucsa.097490 Cucsa.097850 Cucsa.098000 Cucsa.098080
Cucsa.098100 Cucsa.098250 Cucsa.098390 Cucsa.098690 Cucsa.098800 Cucsa.099330 Cucsa.099350 Cucsa.099360 Cucsa.099800 Cucsa.099960 Cucsa.100200 Cucsa.100490 Cucsa.100790 Cucsa.101040 Cucsa.101160 Cucsa.101240 Cucsa.101280 Cucsa.101350 Cucsa.101720 Cucsa.101990 Cucsa.102020 Cucsa.102100 Cucsa.102140 Cucsa.102330 Cucsa.102400
Cucsa.102420 Cucsa.102560 Cucsa.102600 Cucsa.102630 Cucsa.102640 Cucsa.102650 Cucsa.102670 Cucsa.102780 Cucsa.103040 Cucsa.103050 Cucsa.103370 Cucsa.103390 Cucsa.103490 Cucsa.103710 Cucsa.103950 Cucsa.104020 Cucsa.104070 Cucsa.104110 Cucsa.104180 Cucsa.104390 Cucsa.104430 Cucsa.104530 Cucsa.104630 Cucsa.104730 Cucsa.105430
Cucsa.105680 Cucsa.105830 Cucsa.105900 Cucsa.105980 Cucsa.106510 Cucsa.106640 Cucsa.106650 Cucsa.106680 Cucsa.106690 Cucsa.106750 Cucsa.106760 Cucsa.106940 Cucsa.107160 Cucsa.107240 Cucsa.107280 Cucsa.107650 Cucsa.107890 Cucsa.107950 Cucsa.108020 Cucsa.108180 Cucsa.108640 Cucsa.108700 Cucsa.108720 Cucsa.109170 Cucsa.109360
Cucsa.109430 Cucsa.109550 Cucsa.109680 Cucsa.109850 Cucsa.110030 Cucsa.111110 Cucsa.111140 Cucsa.111180 Cucsa.111190 Cucsa.111300 Cucsa.111480 Cucsa.111580 Cucsa.111700 Cucsa.111870 Cucsa.112080 Cucsa.112170 Cucsa.112440 Cucsa.112460 Cucsa.112570 Cucsa.112650 Cucsa.112950 Cucsa.113100 Cucsa.113460 Cucsa.113660 Cucsa.114160
Cucsa.114170 Cucsa.114340 Cucsa.114700 Cucsa.114840 Cucsa.114940 Cucsa.115190 Cucsa.115490 Cucsa.115590 Cucsa.115600 Cucsa.116140 Cucsa.116150 Cucsa.116230 Cucsa.116300 Cucsa.116380 Cucsa.116580 Cucsa.116680 Cucsa.116780 Cucsa.117100 Cucsa.117180 Cucsa.117200 Cucsa.117370 Cucsa.117430.1 Cucsa.117440 Cucsa.117760 Cucsa.118210
Cucsa.118260 Cucsa.118270 Cucsa.118290 Cucsa.118380 Cucsa.118420 Cucsa.118580 Cucsa.118900 Cucsa.118970 Cucsa.119110 Cucsa.119190 Cucsa.119270 Cucsa.119450 Cucsa.119890 Cucsa.119950.1 Cucsa.119960 Cucsa.120120 Cucsa.120170 Cucsa.120180 Cucsa.120300 Cucsa.120310 Cucsa.120410 Cucsa.120810 Cucsa.120840 Cucsa.120870 Cucsa.121000
Cucsa.121020 Cucsa.121050 Cucsa.121080 Cucsa.121400 Cucsa.121410 Cucsa.121440 Cucsa.121570 Cucsa.121580 Cucsa.121600 Cucsa.121670 Cucsa.121690 Cucsa.121720 Cucsa.121940 Cucsa.122130 Cucsa.122160 Cucsa.122260 Cucsa.122410 Cucsa.122680 Cucsa.122860 Cucsa.122980 Cucsa.123010 Cucsa.123040 Cucsa.123190 Cucsa.123400 Cucsa.123500
Cucsa.123940 Cucsa.123970 Cucsa.124300 Cucsa.124460 Cucsa.124500 Cucsa.124560 Cucsa.124680 Cucsa.124830 Cucsa.125000 Cucsa.125340 Cucsa.125410 Cucsa.125490 Cucsa.125510 Cucsa.125530 Cucsa.126150 Cucsa.126350 Cucsa.126470 Cucsa.126540 Cucsa.126640 Cucsa.126860 Cucsa.127020 Cucsa.127360 Cucsa.127390 Cucsa.127570 Cucsa.127590
Cucsa.128110 Cucsa.128220 Cucsa.128230 Cucsa.128320 Cucsa.128490 Cucsa.128610 Cucsa.128990 Cucsa.129420 Cucsa.129440 Cucsa.129640 Cucsa.129670 Cucsa.129750 Cucsa.129760 Cucsa.130280 Cucsa.130480 Cucsa.130700 Cucsa.130720 Cucsa.132340 Cucsa.132380 Cucsa.132500 Cucsa.132570 Cucsa.132590 Cucsa.132740 Cucsa.132770 Cucsa.133000
Cucsa.133310 Cucsa.133420 Cucsa.133460 Cucsa.133620 Cucsa.133630 Cucsa.134370 Cucsa.134520 Cucsa.134530 Cucsa.134650 Cucsa.134770 Cucsa.135130 Cucsa.135290 Cucsa.135420 Cucsa.135440 Cucsa.135450 Cucsa.135570 Cucsa.135890 Cucsa.135900 Cucsa.135910 Cucsa.136020 Cucsa.136100 Cucsa.136340 Cucsa.136370 Cucsa.136380 Cucsa.136510
Cucsa.136570 Cucsa.136590 Cucsa.136740 Cucsa.136770 Cucsa.137310 Cucsa.137410 Cucsa.137520 Cucsa.137660 Cucsa.137730 Cucsa.138380 Cucsa.138430 Cucsa.139050 Cucsa.139140 Cucsa.139320 Cucsa.139360 Cucsa.139650 Cucsa.140260 Cucsa.140270 Cucsa.140440 Cucsa.140470 Cucsa.140530 Cucsa.141810 Cucsa.141880 Cucsa.142040 Cucsa.142220
Cucsa.142310 Cucsa.142560 Cucsa.142670 Cucsa.142680 Cucsa.142850 Cucsa.142920 Cucsa.143080 Cucsa.143140 Cucsa.143360 Cucsa.143370 Cucsa.143910 Cucsa.144190 Cucsa.144210 Cucsa.144350 Cucsa.145060 Cucsa.146550 Cucsa.146710 Cucsa.146740 Cucsa.146930 Cucsa.147000 Cucsa.147100 Cucsa.147590 Cucsa.147600 Cucsa.147800 Cucsa.147830
Cucsa.147860 Cucsa.147930 Cucsa.148110 Cucsa.148580 Cucsa.148780 Cucsa.148860 Cucsa.148900 Cucsa.149140 Cucsa.149340 Cucsa.151220 Cucsa.151770 Cucsa.151960 Cucsa.151980 Cucsa.152060 Cucsa.152110 Cucsa.152690 Cucsa.152830 Cucsa.153070 Cucsa.153130 Cucsa.153210 Cucsa.153620 Cucsa.154510 Cucsa.154570 Cucsa.155390 Cucsa.155430
Cucsa.155470 Cucsa.156170 Cucsa.156220 Cucsa.156370 Cucsa.156940 Cucsa.157310 Cucsa.157750 Cucsa.158260 Cucsa.158480 Cucsa.158720 Cucsa.158930 Cucsa.159130 Cucsa.159610 Cucsa.159740 Cucsa.159790 Cucsa.159800 Cucsa.159910 Cucsa.159920 Cucsa.160020 Cucsa.160290 Cucsa.160480 Cucsa.160690 Cucsa.160740 Cucsa.160970 Cucsa.161120
Cucsa.161410 Cucsa.161670 Cucsa.161710 Cucsa.161760 Cucsa.161840 Cucsa.161980 Cucsa.162290 Cucsa.162450 Cucsa.162640 Cucsa.162800 Cucsa.162910 Cucsa.162970 Cucsa.163080 Cucsa.163100 Cucsa.163220 Cucsa.163310 Cucsa.163580 Cucsa.163780 Cucsa.165390 Cucsa.165460 Cucsa.165600 Cucsa.165710 Cucsa.165750 Cucsa.165770 Cucsa.166070
Cucsa.166370 Cucsa.166390 Cucsa.166480 Cucsa.166750 Cucsa.166780 Cucsa.166940 Cucsa.167000 Cucsa.167080 Cucsa.167100 Cucsa.167140 Cucsa.167250 Cucsa.167330 Cucsa.167450 Cucsa.167520 Cucsa.167540 Cucsa.167800 Cucsa.169040 Cucsa.169380 Cucsa.169540 Cucsa.169940 Cucsa.170650 Cucsa.170730 Cucsa.170790 Cucsa.172110 Cucsa.172160
Cucsa.172230 Cucsa.172390 Cucsa.172990 Cucsa.173560 Cucsa.173620 Cucsa.173660 Cucsa.174100 Cucsa.174130 Cucsa.174150 Cucsa.174400 Cucsa.174420 Cucsa.174450 Cucsa.174640 Cucsa.175300 Cucsa.175350 Cucsa.175360 Cucsa.175450 Cucsa.175490 Cucsa.175550 Cucsa.175570 Cucsa.175670 Cucsa.175750 Cucsa.176020 Cucsa.176030 Cucsa.176040
Cucsa.176060 Cucsa.176090 Cucsa.176130 Cucsa.176430 Cucsa.176520 Cucsa.176590 Cucsa.176630 Cucsa.176640 Cucsa.176880 Cucsa.177180 Cucsa.177350 Cucsa.178260 Cucsa.178330 Cucsa.178570 Cucsa.178580 Cucsa.178830 Cucsa.178870 Cucsa.178980 Cucsa.179030 Cucsa.179730 Cucsa.179920 Cucsa.179960 Cucsa.180190 Cucsa.180210 Cucsa.180430
Cucsa.180440 Cucsa.181110 Cucsa.181690 Cucsa.181720 Cucsa.181790 Cucsa.181860 Cucsa.182020 Cucsa.182420 Cucsa.182880 Cucsa.183350 Cucsa.183380 Cucsa.184410 Cucsa.184570 Cucsa.184760 Cucsa.184820 Cucsa.184860 Cucsa.185100 Cucsa.185120 Cucsa.185330 Cucsa.185340 Cucsa.185380 Cucsa.185440 Cucsa.185480 Cucsa.185710 Cucsa.185770
Cucsa.185790 Cucsa.185800 Cucsa.185810 Cucsa.185890 Cucsa.186210 Cucsa.188110 Cucsa.188680 Cucsa.191410 Cucsa.191640 Cucsa.192080 Cucsa.192280 Cucsa.192520 Cucsa.192550 Cucsa.192650 Cucsa.192660 Cucsa.192730 Cucsa.193060 Cucsa.193270 Cucsa.193340 Cucsa.193360 Cucsa.193460 Cucsa.193930 Cucsa.193940 Cucsa.193980 Cucsa.193990
Cucsa.194170 Cucsa.194250 Cucsa.194260 Cucsa.194310 Cucsa.195090 Cucsa.195170 Cucsa.196230 Cucsa.196460 Cucsa.196540 Cucsa.196610 Cucsa.196860 Cucsa.197090 Cucsa.197240 Cucsa.197520 Cucsa.197620 Cucsa.197940 Cucsa.197950 Cucsa.198010 Cucsa.198090 Cucsa.198130 Cucsa.198270 Cucsa.198300 Cucsa.198320 Cucsa.198430 Cucsa.198490
Cucsa.198550 Cucsa.198570 Cucsa.198760 Cucsa.199750 Cucsa.199880 Cucsa.199930 Cucsa.200060 Cucsa.200140 Cucsa.200290 Cucsa.200340 Cucsa.200410 Cucsa.201170 Cucsa.201380 Cucsa.201440 Cucsa.201920 Cucsa.201930 Cucsa.202290 Cucsa.202430 Cucsa.205060 Cucsa.205210 Cucsa.205310 Cucsa.205340 Cucsa.205440 Cucsa.205590 Cucsa.206000
Cucsa.207350 Cucsa.207370 Cucsa.207490 Cucsa.207700 Cucsa.207720 Cucsa.209350 Cucsa.210990 Cucsa.212380 Cucsa.212560 Cucsa.212620 Cucsa.212680 Cucsa.212930 Cucsa.213020 Cucsa.213050 Cucsa.213100 Cucsa.213140 Cucsa.213250 Cucsa.213380 Cucsa.213390 Cucsa.213440 Cucsa.213570 Cucsa.217790 Cucsa.217900 Cucsa.218250 Cucsa.218320
Cucsa.218480 Cucsa.218720 Cucsa.218800 Cucsa.218810 Cucsa.219090 Cucsa.219250 Cucsa.219280 Cucsa.219490 Cucsa.219600 Cucsa.219720 Cucsa.219740 Cucsa.220060 Cucsa.220090 Cucsa.220170 Cucsa.223020 Cucsa.224270 Cucsa.226880 Cucsa.226900 Cucsa.226940 Cucsa.228060.2 Cucsa.228430 Cucsa.229270 Cucsa.231840 Cucsa.231890 Cucsa.231960
Cucsa.232020 Cucsa.232070 Cucsa.232380 Cucsa.232730 Cucsa.232770 Cucsa.232850 Cucsa.232900 Cucsa.233370 Cucsa.234270 Cucsa.235690 Cucsa.235810 Cucsa.236100 Cucsa.236180 Cucsa.236400 Cucsa.236420 Cucsa.236620 Cucsa.236950 Cucsa.236970 Cucsa.237010 Cucsa.237180 Cucsa.237700 Cucsa.237830 Cucsa.237880 Cucsa.238030 Cucsa.238050
Cucsa.238110 Cucsa.238150 Cucsa.238500 Cucsa.239180 Cucsa.239360 Cucsa.239530 Cucsa.239600 Cucsa.239630 Cucsa.240220 Cucsa.240290 Cucsa.240310 Cucsa.240430 Cucsa.240490 Cucsa.240510 Cucsa.240830 Cucsa.241050 Cucsa.241150 Cucsa.241270 Cucsa.242220 Cucsa.242320 Cucsa.242330 Cucsa.242720 Cucsa.242790 Cucsa.242910 Cucsa.242980
Cucsa.242990 Cucsa.244200 Cucsa.244340 Cucsa.244560 Cucsa.244590 Cucsa.245360 Cucsa.245900 Cucsa.248410 Cucsa.248570 Cucsa.248960 Cucsa.249070 Cucsa.249380 Cucsa.249920 Cucsa.249980 Cucsa.250260 Cucsa.250570 Cucsa.251140 Cucsa.251230 Cucsa.251360 Cucsa.251500 Cucsa.251780 Cucsa.251960 Cucsa.252200 Cucsa.252340 Cucsa.252450
Cucsa.252460 Cucsa.252580 Cucsa.252650 Cucsa.252770 Cucsa.252780 Cucsa.253100 Cucsa.253170 Cucsa.253240 Cucsa.253340 Cucsa.253430 Cucsa.253710 Cucsa.253730 Cucsa.253790 Cucsa.253880 Cucsa.253990 Cucsa.254210 Cucsa.254350 Cucsa.254450 Cucsa.254470 Cucsa.254650 Cucsa.254670 Cucsa.254760 Cucsa.254890 Cucsa.255000 Cucsa.255140
Cucsa.255270 Cucsa.255330 Cucsa.255440 Cucsa.255450 Cucsa.255530 Cucsa.255680 Cucsa.255770 Cucsa.256320 Cucsa.256510 Cucsa.256580 Cucsa.256700 Cucsa.257160 Cucsa.257510 Cucsa.257520 Cucsa.257590 Cucsa.257680 Cucsa.257690 Cucsa.257710 Cucsa.257910 Cucsa.257920 Cucsa.257930 Cucsa.258170 Cucsa.258180 Cucsa.258290 Cucsa.258940
Cucsa.259110 Cucsa.259330 Cucsa.259390 Cucsa.259420 Cucsa.259430 Cucsa.259440 Cucsa.259570 Cucsa.259620 Cucsa.259740 Cucsa.259870 Cucsa.259880 Cucsa.259890 Cucsa.260100 Cucsa.260260 Cucsa.260320 Cucsa.260700 Cucsa.263450 Cucsa.263920 Cucsa.263940 Cucsa.263970 Cucsa.264020 Cucsa.264100 Cucsa.264750 Cucsa.265590 Cucsa.265650
Cucsa.265770 Cucsa.265800 Cucsa.265960 Cucsa.266010 Cucsa.266030 Cucsa.266140 Cucsa.266290 Cucsa.266300 Cucsa.267230 Cucsa.267240 Cucsa.268920 Cucsa.268960 Cucsa.270030 Cucsa.271310 Cucsa.271430 Cucsa.271540 Cucsa.271560 Cucsa.271660 Cucsa.271710 Cucsa.271720 Cucsa.271750 Cucsa.271950 Cucsa.272020 Cucsa.272210 Cucsa.272280
Cucsa.272370 Cucsa.272460 Cucsa.272470 Cucsa.273070 Cucsa.273200 Cucsa.273340 Cucsa.273430 Cucsa.273450 Cucsa.273500 Cucsa.273550 Cucsa.273560 Cucsa.273570 Cucsa.273730 Cucsa.273740 Cucsa.273810 Cucsa.273820 Cucsa.273910 Cucsa.274440 Cucsa.275430 Cucsa.277130 Cucsa.277200 Cucsa.277370 Cucsa.277660 Cucsa.277730 Cucsa.277750
Cucsa.277790 Cucsa.278470 Cucsa.280210 Cucsa.280580 Cucsa.280690 Cucsa.280700 Cucsa.280750 Cucsa.280870 Cucsa.280920 Cucsa.281550 Cucsa.281560 Cucsa.281860 Cucsa.282110 Cucsa.282540 Cucsa.282760 Cucsa.283080 Cucsa.283090 Cucsa.283340 Cucsa.283360 Cucsa.283410 Cucsa.283580 Cucsa.283650 Cucsa.283680 Cucsa.283870 Cucsa.283940
Cucsa.283950 Cucsa.284480 Cucsa.284510 Cucsa.284550 Cucsa.284580 Cucsa.284610 Cucsa.284720 Cucsa.284740 Cucsa.284780 Cucsa.284870 Cucsa.285040 Cucsa.285220 Cucsa.285340 Cucsa.285520 Cucsa.285590 Cucsa.285730 Cucsa.285830 Cucsa.285910 Cucsa.286030 Cucsa.286040 Cucsa.286050 Cucsa.286080 Cucsa.286130 Cucsa.286140 Cucsa.286150
Cucsa.286240 Cucsa.286340 Cucsa.286380 Cucsa.286400 Cucsa.286570 Cucsa.286740 Cucsa.286750 Cucsa.287450 Cucsa.288460 Cucsa.288610 Cucsa.288620 Cucsa.288710 Cucsa.288740 Cucsa.288820 Cucsa.288970 Cucsa.288980 Cucsa.291260 Cucsa.291290 Cucsa.291310 Cucsa.291530 Cucsa.292660 Cucsa.292810 Cucsa.293950 Cucsa.295150 Cucsa.295380
Cucsa.295990 Cucsa.296090 Cucsa.298540 Cucsa.298550 Cucsa.299480 Cucsa.299560 Cucsa.299790 Cucsa.300040 Cucsa.300510 Cucsa.300520 Cucsa.300740 Cucsa.300800 Cucsa.300870 Cucsa.301820 Cucsa.302010 Cucsa.302020 Cucsa.302030 Cucsa.302110 Cucsa.302120 Cucsa.302140 Cucsa.302170 Cucsa.302270 Cucsa.302350 Cucsa.302420 Cucsa.302490
Cucsa.302640 Cucsa.302660 Cucsa.302940 Cucsa.302960 Cucsa.302970 Cucsa.303020 Cucsa.303220 Cucsa.303280 Cucsa.303460 Cucsa.303500 Cucsa.303610 Cucsa.303620 Cucsa.303800 Cucsa.304020 Cucsa.304030 Cucsa.304120 Cucsa.305140 Cucsa.305370 Cucsa.306510 Cucsa.306630 Cucsa.306810 Cucsa.306930 Cucsa.307130 Cucsa.307150 Cucsa.307240
Cucsa.307300 Cucsa.307390 Cucsa.307480 Cucsa.307910 Cucsa.308130 Cucsa.308200 Cucsa.308290 Cucsa.308370 Cucsa.308400 Cucsa.308550 Cucsa.308750 Cucsa.309020 Cucsa.309270 Cucsa.309370 Cucsa.310110 Cucsa.310120 Cucsa.310140 Cucsa.310170 Cucsa.310180 Cucsa.310200 Cucsa.310290 Cucsa.310410 Cucsa.310420 Cucsa.310550 Cucsa.310800
Cucsa.310850 Cucsa.311030 Cucsa.311100 Cucsa.311130 Cucsa.311170 Cucsa.311230 Cucsa.311510 Cucsa.311550 Cucsa.311660 Cucsa.312020 Cucsa.312030 Cucsa.312120 Cucsa.312170 Cucsa.312390 Cucsa.312530 Cucsa.312620 Cucsa.312720 Cucsa.312830 Cucsa.312860 Cucsa.312880 Cucsa.313060 Cucsa.313090 Cucsa.313140 Cucsa.313150 Cucsa.313350
Cucsa.313520 Cucsa.313660 Cucsa.313690 Cucsa.313840 Cucsa.313850 Cucsa.313920 Cucsa.316070 Cucsa.316110 Cucsa.316130 Cucsa.316150 Cucsa.317340 Cucsa.317600 Cucsa.317630 Cucsa.319320 Cucsa.319460 Cucsa.319570 Cucsa.319610 Cucsa.319640 Cucsa.319730 Cucsa.319860 Cucsa.320160 Cucsa.320270 Cucsa.320310 Cucsa.320340 Cucsa.320500
Cucsa.320550 Cucsa.320580 Cucsa.320700 Cucsa.320780 Cucsa.320800 Cucsa.320810 Cucsa.320850 Cucsa.320880 Cucsa.321010 Cucsa.321430 Cucsa.321480 Cucsa.321770 Cucsa.321810 Cucsa.322150 Cucsa.322280 Cucsa.322320 Cucsa.322350 Cucsa.322440 Cucsa.322690 Cucsa.322710 Cucsa.322810 Cucsa.322990 Cucsa.323030 Cucsa.323170 Cucsa.323250
Cucsa.323300 Cucsa.323340 Cucsa.325290 Cucsa.325840 Cucsa.326020 Cucsa.326070 Cucsa.326110 Cucsa.326130 Cucsa.326220 Cucsa.326890 Cucsa.327650.2 Cucsa.327710 Cucsa.327720 Cucsa.327860 Cucsa.327890 Cucsa.327980 Cucsa.328050 Cucsa.330560 Cucsa.330590 Cucsa.330620 Cucsa.330820 Cucsa.331820 Cucsa.331830 Cucsa.331860 Cucsa.331880
Cucsa.331950 Cucsa.332010 Cucsa.332040 Cucsa.332260 Cucsa.332330 Cucsa.332360 Cucsa.332370 Cucsa.332440 Cucsa.332530 Cucsa.332570 Cucsa.332610 Cucsa.332800 Cucsa.333850 Cucsa.334160 Cucsa.334170 Cucsa.334290 Cucsa.334300 Cucsa.334690 Cucsa.334760 Cucsa.334770 Cucsa.335550 Cucsa.336000 Cucsa.336870 Cucsa.336980 Cucsa.337020
Cucsa.337030 Cucsa.337040 Cucsa.337070 Cucsa.337150 Cucsa.337230 Cucsa.337430 Cucsa.337480 Cucsa.337800 Cucsa.337900 Cucsa.338010 Cucsa.338120 Cucsa.338220 Cucsa.338240 Cucsa.338290 Cucsa.338420 Cucsa.338550 Cucsa.338740 Cucsa.339020 Cucsa.339210 Cucsa.339490 Cucsa.339520 Cucsa.339570 Cucsa.339600 Cucsa.339630 Cucsa.339800
Cucsa.339830 Cucsa.340170 Cucsa.340360 Cucsa.340430 Cucsa.340600 Cucsa.340880 Cucsa.340890 Cucsa.340960 Cucsa.341070 Cucsa.341160 Cucsa.341270 Cucsa.341350 Cucsa.341670 Cucsa.341730 Cucsa.341860 Cucsa.341910 Cucsa.342020 Cucsa.342030 Cucsa.342050 Cucsa.342300.1 Cucsa.342350 Cucsa.342360 Cucsa.342370 Cucsa.342440 Cucsa.342580
Cucsa.342700 Cucsa.342820 Cucsa.342900 Cucsa.343260 Cucsa.343690 Cucsa.343700 Cucsa.345760 Cucsa.345810 Cucsa.345920 Cucsa.346310 Cucsa.347920 Cucsa.348590 Cucsa.348880 Cucsa.348960 Cucsa.349170 Cucsa.349340 Cucsa.350540 Cucsa.350610 Cucsa.350680 Cucsa.352070 Cucsa.352180 Cucsa.352190 Cucsa.352210 Cucsa.352300 Cucsa.352390
Cucsa.352420 Cucsa.352470 Cucsa.352520 Cucsa.352610 Cucsa.352650 Cucsa.352670 Cucsa.352690 Cucsa.352760 Cucsa.352810 Cucsa.352820 Cucsa.352830 Cucsa.352960 Cucsa.353130 Cucsa.353270 Cucsa.355700 Cucsa.355760 Cucsa.355910 Cucsa.355910.2 Cucsa.356000 Cucsa.356020 Cucsa.356080 Cucsa.356120 Cucsa.356270 Cucsa.356370 Cucsa.356410
Cucsa.356730 Cucsa.356770 Cucsa.356870 Cucsa.357310 Cucsa.357360 Cucsa.357420 Cucsa.357470 Cucsa.357510 Cucsa.357590 Cucsa.357870 Cucsa.358550 Cucsa.358670 Cucsa.359030 Cucsa.359170 Cucsa.359290 Cucsa.359310 Cucsa.359420 Cucsa.359510 Cucsa.359550 Cucsa.359610 Cucsa.359770 Cucsa.359780 Cucsa.359980 Cucsa.360010 Cucsa.360170
Cucsa.360250 Cucsa.360330 Cucsa.360370 Cucsa.360380 Cucsa.360590 Cucsa.360760 Cucsa.360930 Cucsa.360960 Cucsa.361030 Cucsa.362260 Cucsa.362380 Cucsa.362400 Cucsa.362450 Cucsa.362510 Cucsa.362670 Cucsa.362690 Cucsa.362750 Cucsa.362790 Cucsa.362910 Cucsa.363180 Cucsa.363390 Cucsa.363470 Cucsa.363510 Cucsa.363570 Cucsa.363590
Cucsa.363700 Cucsa.363790 Cucsa.363840 Cucsa.363870 Cucsa.363910 Cucsa.363940 Cucsa.364050 Cucsa.364320 Cucsa.364380 Cucsa.364420 Cucsa.364600 Cucsa.364760 Cucsa.364950 Cucsa.365100 Cucsa.365110 Cucsa.365270 Cucsa.365440 Cucsa.365490 Cucsa.365720 Cucsa.365750 Cucsa.365770 Cucsa.365810 Cucsa.365830 Cucsa.365840 Cucsa.365970
Cucsa.366450 Cucsa.366690 Cucsa.366760 Cucsa.366990 Cucsa.367120 Cucsa.367160 Cucsa.367210 Cucsa.368380 Cucsa.368560 Cucsa.368570 Cucsa.368940 Cucsa.369250 Cucsa.369460 Cucsa.370330 Cucsa.371010 Cucsa.372130 Cucsa.372150 Cucsa.372760 Cucsa.372790 Cucsa.372800 Cucsa.373440.2 Cucsa.374110 Cucsa.374310 Cucsa.374330 Cucsa.374360
Cucsa.374760 Cucsa.375420 Cucsa.375450 Cucsa.377690 Cucsa.377710 Cucsa.377720 Cucsa.377810 Cucsa.377860 Cucsa.378440 Cucsa.378530 Cucsa.378560 Cucsa.378570 Cucsa.378580 Cucsa.378840 Cucsa.378880 Cucsa.378890 Cucsa.378930 Cucsa.378970 Cucsa.379610 Cucsa.379730 Cucsa.381330 Cucsa.381800 Cucsa.382010 Cucsa.383050 Cucsa.383100
Cucsa.383130 Cucsa.383150 Cucsa.383320 Cucsa.383370 Cucsa.383560 Cucsa.383620 Cucsa.383650 Cucsa.384740 Cucsa.385000 Cucsa.385280 Cucsa.385390 Cucsa.385670 Cucsa.385860 Cucsa.385890 Cucsa.385940 Cucsa.385980 Cucsa.386020 Cucsa.386640 Cucsa.386750 Cucsa.386780 Cucsa.387700 Cucsa.387730 Cucsa.387760 Cucsa.388100 Cucsa.388370
Cucsa.388440 Cucsa.388500 Cucsa.388510 Cucsa.388540 Cucsa.391590 Cucsa.391660 Cucsa.391740 Cucsa.391860 Cucsa.391950 Cucsa.392100 Cucsa.392150 Cucsa.392740 Cucsa.392770 Cucsa.392800 Cucsa.393880 Cucsa.393890 Cucsa.393910 Cucsa.393980 Cucsa.394040 Cucsa.394390 Cucsa.394460 Cucsa.394530 Cucsa.394680 Cucsa.394690 Cucsa.394740
Cucsa.394750 Cucsa.394830 Cucsa.395020 Cucsa.395510 Cucsa.395850 Cucsa.395930 Cucsa.396000 Cucsa.396030 Cucsa.396040 Cucsa.396140 Cucsa.397150 Cucsa.397260 Cucsa.397610 Cucsa.397710 Cucsa.397820 Cucsa.398060 Cucsa.398160 Cucsa.398250 Cucsa.398300 Cucsa.398760
